Organism: Marchantia polymorpha
Source: MapMan bin assignment (PLAZA 5.0)

Genes assigned to this bin (3):
- Mapoly0056s0126
- Mapoly0001s0058
- Mapoly0034s0060

MapMan bin: Enzyme classification > EC_4 lyases > EC_4.4 carbon-sulfur lyase
Identifier: 50.4.4
Parent bin: Enzyme classification > EC_4 lyases
